A KEGG organism pathway
Organism: Pyruvatibacter mobilis (Prokaryotes > Bacteria > Alphaproteobacteria > Pyruvatibacter)
The steps and any description are KEGG's general ones. This genome's genes are matched to them by orthology.

Reaction sequence 1
(1) D-Fructose 6-phosphate <=> D-Mannose 6-phosphate. D-Mannose 6-phosphate <=> D-Fructose 6-phosphate (R00772, EC 5.3.1.8). Catalysed by mannose-1-phosphate guanylyltransferase / mannose-6-phosphate isomerase: HG718_01355.
(2) D-Mannose 6-phosphate <=> D-Mannose 1-phosphate (R01818, EC 5.4.2.8). Catalysed by phosphomannomutase / phosphoglucomutase: HG718_08735.
(3) D-Mannose 1-phosphate => GDP-mannose. GTP + D-Mannose 1-phosphate <=> Diphosphate + GDP-mannose (R00885, EC 2.7.7.13). Catalysed by mannose-1-phosphate guanylyltransferase / mannose-6-phosphate isomerase: HG718_01355.

Further reactions
  GDP-mannose => GDP-4-dehydro-6-deoxy-D-mannose. GDP-mannose <=> GDP-4-dehydro-6-deoxy-D-mannose + H2O (R00888, EC 4.2.1.47). Catalysed by GDPmannose 4,6-dehydratase: gmd (HG718_01315).
  D-Fructose => D-Fructose 6-phosphate. ATP + D-Fructose <=> ADP + D-Fructose 6-phosphate (R00760, EC 2.7.1.4). Catalysed by fructokinase: HG718_05400.
  D-Fructose 6-phosphate => D-Fructose 1,6-bisphosphate. ATP + D-Fructose 6-phosphate <=> ADP + D-Fructose 1,6-bisphosphate (R00756, EC 2.7.1.11). Catalysed by ATP-dependent phosphofructokinase / diphosphate-dependent phosphofructokinase: HG718_10535, HG718_10540.
  D-Fructose 1,6-bisphosphate => D-Fructose 6-phosphate. D-Fructose 1,6-bisphosphate + H2O <=> D-Fructose 6-phosphate + Orthophosphate (R00762, EC 3.1.3.11). Catalysed by fructose-1,6-bisphosphatase II / sedoheptulose-1,7-bisphosphatase: glpX (HG718_06075).
  D-Fructose 6-phosphate <=> D-Fructose 1,6-bisphosphate. Diphosphate + D-Fructose 6-phosphate <=> Orthophosphate + D-Fructose 1,6-bisphosphate (R00764, EC 2.7.1.90). Catalysed by ATP-dependent phosphofructokinase / diphosphate-dependent phosphofructokinase: HG718_10535, HG718_10540.
  D-Fructose 1,6-bisphosphate <=> D-Glyceraldehyde 3-phosphate. D-Fructose 1,6-bisphosphate <=> Glycerone phosphate + D-Glyceraldehyde 3-phosphate (R01068, EC 4.1.2.13). Catalysed by fructose-bisphosphate aldolase, class I: HG718_01965; fructose-bisphosphate aldolase, class I: HG718_03135.
  D-Glyceraldehyde 3-phosphate <=> Glycerone phosphate (R01015, EC 5.3.1.1). Catalysed by triosephosphate isomerase (TIM): HG718_07460.
  D-Fructose 1-phosphate <=> Glycerone phosphate + D-Glyceraldehyde (R02568, EC 4.1.2.13). Catalysed by fructose-bisphosphate aldolase, class I: HG718_01965; fructose-bisphosphate aldolase, class I: HG718_03135.
  D-Mannose => D-Mannose 6-phosphate. Protein N(pi)-phospho-L-histidine + D-Mannose <=> Protein histidine + D-Mannose 6-phosphate (R02630, EC 2.7.1.191). Catalysed by mannose PTS system EIIA component: HG718_11940.
  L-Fuculose 1-phosphate => (S)-Lactaldehyde + Glycerone phosphate. L-Fuculose 1-phosphate <=> Glycerone phosphate + (S)-Lactaldehyde (R02262, EC 4.1.2.17). Catalysed by L-fuculose-phosphate aldolase: HG718_12750.

Name of this pathway: Fructose and mannose metabolism - Pyruvatibacter mobilis
KEGG pathway pmob00051
Class: Metabolism > Carbohydrate metabolism

Modules complete in this genome
  GDP-Man biosynthesis, Fru-6P => GDP-Man (M01000)
